Oxidative Phosphorylation in Bacillus bataviensis LMG 21833
Subsystem of EMBL GEMs Bacillus bataviensis LMG 21833, a genome-scale metabolic model of Bacillus bataviensis LMG 21833. It holds 15 reactions and 21 genes.
The model file names no subsystems; reactions are grouped by the subsystem or pathway that their identifiers have in BiGG, VMH, KEGG or MetaCyc, so a group may be only a fragment of its pathway.

- 2 H+ [cytosol] + Ubiquinone-8 [cytosol] + Formate [periplasm] -> Ubiquinol-8 [cytosol] + CO2 [periplasm] + H+ [periplasm]. Formate dehydrogenase (quinone-8) (periplasm), encoded by WP_007085197.1 and WP_007085198.1.
- 2 H+ [cytosol] + Menaquinone 8 [cytosol] + Formate [periplasm] -> Menaquinol 8 [cytosol] + CO2 [periplasm] + H+ [periplasm]. Formate Dehydrogenase (menaquinone-8) (periplasm), encoded by WP_007085197.1 and WP_007085198.1.
- Glycerol 3-phosphate + Ubiquinone-8 -> Dihydroxyacetone phosphate + Ubiquinol-8 in the cytosol. Glycerol-3-phosphate dehydrogenase (ubiquinone-8), encoded by WP_007086962.1.
- Glycerol 3-phosphate + Menaquinone 8 -> Dihydroxyacetone phosphate + Menaquinol 8 in the cytosol. Glycerol-3-phosphate dehydrogenase (menaquinone-8), encoded by WP_007086962.1.
- 2-Demethylmenaquinone 8 + Glycerol 3-phosphate -> 2-Demethylmenaquinol 8 + Dihydroxyacetone phosphate in the cytosol. Glycerol-3-phosphate dehydrogenase (demethylmenaquinone-8) (EC 1.1.99.5), encoded by WP_007086962.1.
- Ubiquinone-8 [cytosol] + D-Glucose [periplasm] + H2O [periplasm] -> Ubiquinol-8 [cytosol] + D-Gluconate [periplasm] + H+ [periplasm]. Glucose dehydrogenase (ubiquinone-8 as acceptor) (periplasm), encoded by WP_007085207.1 or WP_007088200.1.
- L-Lactate + Ubiquinone-8 -> Pyruvate + Ubiquinol-8 in the cytosol. L-Lactate dehydrogenase (ubiquinone) (EC 1.1.2.3), encoded by WP_007085364.1 and WP_007085365.1 and WP_007085366.1.
- L-Lactate + Menaquinone 8 -> Menaquinol 8 + Pyruvate in the cytosol. L-Lactate dehydrogenase (menaquinone) (EC 1.1.2.3), encoded by WP_007085364.1 and WP_007085365.1 and WP_007085366.1.
- H+ + Menaquinone 8 + NADH -> Menaquinol 8 + NAD+ in the cytosol. NADH dehydrogenase (menaquinone-8 & 0 protons), encoded by WP_007086973.1.
- H+ + NADPH + Ubiquinone-8 -> NADP+ + Ubiquinol-8 in the cytosol. NADPH Quinone Reductase (Ubiquinone-8), encoded by WP_007087851.1.
- H+ + Menaquinone 8 + NADPH -> Menaquinol 8 + NADP+ in the cytosol. NADPH Quinone Reductase (Menaquinone-8), encoded by WP_007086973.1.
- NAD+ + NADPH -> NADH + NADP+ in the cytosol. NAD transhydrogenase (EC 1.6.1.3), encoded by WP_007086533.1.
- 5 H+ + 3 NADH + Nitrite -> 2 H2O + 3 NAD+ + Ammonium in the cytosol. Nitrite Reductase (NADH) (EC 1.7.1.4), encoded by WP_007083225.1 and WP_007083226.1.
- H+ + NADPH + Ubiquinone -> NADP+ + Ubiquinol in the cytosol. QRr, encoded by WP_007084446.1.
- H+ + NADPH + Oxidized thioredoxin -> NADP+ + Reduced thioredoxin in the cytosol. Thioredoxin reductase (NADPH) (EC 1.8.1.9), encoded by WP_007083454.1 or WP_007084049.1 or WP_007084895.1 or WP_007085743.1 or WP_007085819.1 or WP_007088178.1 or WP_007088192.1.